Organism: Arthrobacter nitrophenolicus. Proteins placed by automatic annotation (unreviewed entries).

Sub-pathway: (S)-dihydroorotate from bicarbonate
Step 2 of 3: aspartate carbamoyltransferase (EC 2.1.3.2). Genes: pyrB (G205_08558, L8TUG9)
  carbamoyl phosphate + L-aspartate = N-carbamoyl-L-aspartate + phosphate + H(+) [RHEA:20013]
Step 3 of 3: dihydroorotase (EC 3.5.2.3). Genes: pyrC (G205_08553, L8TNP0)
  (S)-dihydroorotate + H2O = N-carbamoyl-L-aspartate + H(+) [RHEA:24296]

Sub-pathway: orotate from (S)-dihydroorotate (quinone route)
Step 1 of 1: dihydroorotate dehydrogenase (quinone) (EC 1.3.5.2). Genes: pyrD (G205_19316, L8TIX9)
  (S)-dihydroorotate + a quinone = orotate + a quinol [RHEA:30187]

Sub-pathway: UMP from orotate
Step 1 of 2: orotate phosphoribosyltransferase (EC 2.4.2.10). Genes: pyrE (G205_07094, L8TV41)
  orotidine 5'-phosphate + diphosphate = orotate + 5-phospho-alpha-D-ribose 1-diphosphate [RHEA:10380]
Step 2 of 2: orotidine-5'-phosphate decarboxylase (EC 4.1.1.23). Genes: pyrF (G205_08523, L8TT45)
  orotidine 5'-phosphate + H(+) = UMP + CO2 [RHEA:11596]

Pathway: UMP biosynthesis via de novo pathway (pyrimidine metabolism) in Arthrobacter nitrophenolicus.
